Cell Envelope Biosynthesis in Vibrio coralliilyticus OCN014
Subsystem of EMBL GEMs Vibrio coralliilyticus OCN014, a genome-scale metabolic model of Vibrio coralliilyticus OCN014. It holds 106 reactions and 39 genes.
The model file names no subsystems; reactions are grouped by the subsystem or pathway that their identifiers have in BiGG, VMH, KEGG or MetaCyc, so a group may be only a fragment of its pathway.

1. 3-oxoacyl-[acyl-carrier-protein] reductase (n-C4:0), EC 1.1.1.100
   Acetoacetyl-ACP + H+ + NADPH <-> (3R)-3-Hydroxyacyl-[acyl-carrier protein] + NADP+  (cytosol)
   Genes: WP_006960839.1 or P6988_RS24560 [WP_006961113_1] or fabG [WP_029236328_1] or WP_040121905.1 or WP_040122418.1 or WP_040122642.1

2. 3-hydroxyacyl-[acyl-carrier-protein] dehydratase (n-C4:0), EC 4.2.1.58
   (3R)-3-Hydroxyacyl-[acyl-carrier protein] -> But-2-enoyl-[acyl-carrier protein] + H2O  (cytosol)
   Genes: fabA [WP_004743352_1] or WP_019276451.1

3. Enoyl-[acyl-carrier-protein] reductase (NADH) (n-C4:0), EC 2.3.1.-
   But-2-enoyl-[acyl-carrier protein] + H+ + NADH -> Butyryl-ACP (n-C4:0ACP) + NAD+  (cytosol)
   Genes: WP_040121791.1

4. 3-oxoacyl-[acyl-carrier-protein] synthase (n-C6:0), EC 2.3.1.86
   Butyryl-ACP (n-C4:0ACP) + H+ + Malonyl-[acyl-carrier protein] -> 3-Oxohexanoyl-[acyl-carrier protein] + Acyl carrier protein + CO2  (cytosol)
   Genes: fabF [WP_006959284_1] or fabB [WP_006959468_1] or P6988_RS17020 [WP_006960878_1]

5. 3-oxoacyl-[acyl-carrier-protein] reductase (n-C6:0), EC 2.3.1.86
   3-Oxohexanoyl-[acyl-carrier protein] + H+ + NADPH <-> (R)-3-Hydroxyhexanoyl-[acyl-carrier protein] + NADP+  (cytosol)
   Genes: WP_006960839.1 or P6988_RS24560 [WP_006961113_1] or fabG [WP_029236328_1] or WP_040121905.1 or WP_040122418.1 or WP_040122642.1

6. 3-hydroxyacyl-[acyl-carrier-protein] dehydratase (n-C6:0), EC 4.2.1.59
   (R)-3-Hydroxyhexanoyl-[acyl-carrier protein] -> H2O + Trans-Hex-2-enoyl-[acyl-carrier protein]  (cytosol)
   Genes: fabA [WP_004743352_1] or WP_019276451.1

7. Enoyl-[acyl-carrier-protein] reductase (NADH) (n-C6:0), EC 2.3.1.-
   H+ + NADH + Trans-Hex-2-enoyl-[acyl-carrier protein] -> Hexanoyl-ACP (n-C6:0ACP) + NAD+  (cytosol)
   Genes: WP_040121791.1

8. 3-oxoacyl-[acyl-carrier-protein] synthase (n-C8:0), EC 2.3.1.86
   H+ + Hexanoyl-ACP (n-C6:0ACP) + Malonyl-[acyl-carrier protein] -> 3-Oxooctanoyl-[acyl-carrier protein] + Acyl carrier protein + CO2  (cytosol)
   Genes: fabF [WP_006959284_1] or fabB [WP_006959468_1] or P6988_RS17020 [WP_006960878_1]

9. 3-oxoacyl-[acyl-carrier-protein] reductase (n-C8:0), EC 2.3.1.86
   3-Oxooctanoyl-[acyl-carrier protein] + H+ + NADPH <-> (R)-3-Hydroxyoctanoyl-[acyl-carrier protein] + NADP+  (cytosol)
   Genes: WP_006960839.1 or P6988_RS24560 [WP_006961113_1] or fabG [WP_029236328_1] or WP_040121905.1 or WP_040122418.1 or WP_040122642.1

10. 3-hydroxyacyl-[acyl-carrier-protein] dehydratase (n-C8:0), EC 4.2.1.59
   (R)-3-Hydroxyoctanoyl-[acyl-carrier protein] -> H2O + Trans-Oct-2-enoyl-[acyl-carrier protein]  (cytosol)
   Genes: fabA [WP_004743352_1] or WP_019276451.1

11. Enoyl-[acyl-carrier-protein] reductase (NADH) (n-C8:0), EC 2.3.1.-
   H+ + NADH + Trans-Oct-2-enoyl-[acyl-carrier protein] -> NAD+ + Octanoyl-ACP (n-C8:0ACP)  (cytosol)
   Genes: WP_040121791.1

12. 3-oxoacyl-[acyl-carrier-protein] synthase (n-C10:0), EC 2.3.1.86
   H+ + Malonyl-[acyl-carrier protein] + Octanoyl-ACP (n-C8:0ACP) -> 3-Oxodecanoyl-[acyl-carrier protein] + Acyl carrier protein + CO2  (cytosol)
   Genes: fabF [WP_006959284_1] or fabB [WP_006959468_1] or P6988_RS17020 [WP_006960878_1]

13. 3-oxoacyl-[acyl-carrier-protein] reductase (n-C10:0), EC 2.3.1.86
   3-Oxodecanoyl-[acyl-carrier protein] + H+ + NADPH <-> (R)-3-Hydroxydecanoyl-[acyl-carrier protein] + NADP+  (cytosol)
   Genes: WP_006960839.1 or P6988_RS24560 [WP_006961113_1] or fabG [WP_029236328_1] or WP_040121905.1 or WP_040122418.1 or WP_040122642.1

14. 3-hydroxyacyl-[acyl-carrier-protein] dehydratase (n-C10:0), EC 4.2.1.59
   (R)-3-Hydroxydecanoyl-[acyl-carrier protein] -> H2O + Trans-Dec-2-enoyl-[acyl-carrier protein]  (cytosol)
   Genes: fabA [WP_004743352_1] or WP_019276451.1

15. Enoyl-[acyl-carrier-protein] reductase (NADH) (n-C10:0), EC 2.3.1.-
   H+ + NADH + Trans-Dec-2-enoyl-[acyl-carrier protein] -> Decanoyl-ACP (n-C10:0ACP) + NAD+  (cytosol)
   Genes: WP_040121791.1

16. 3-oxoacyl-[acyl-carrier-protein] synthase (n-C12:0), EC 2.3.1.86
   Decanoyl-ACP (n-C10:0ACP) + H+ + Malonyl-[acyl-carrier protein] -> 3-Oxododecanoyl-[acyl-carrier protein] + Acyl carrier protein + CO2  (cytosol)
   Genes: fabF [WP_006959284_1] or fabB [WP_006959468_1] or P6988_RS17020 [WP_006960878_1]

17. 3-oxoacyl-[acyl-carrier-protein] reductase (n-C12:0), EC 2.3.1.86
   3-Oxododecanoyl-[acyl-carrier protein] + H+ + NADPH <-> (R)-3-Hydroxydodecanoyl-[acyl-carrier protein] + NADP+  (cytosol)
   Genes: WP_006960839.1 or P6988_RS24560 [WP_006961113_1] or fabG [WP_029236328_1] or WP_040121905.1 or WP_040122418.1 or WP_040122642.1

18. 3-hydroxyacyl-[acyl-carrier-protein] dehydratase (n-C12:0), EC 4.2.1.59
   (R)-3-Hydroxydodecanoyl-[acyl-carrier protein] -> H2O + Trans-Dodec-2-enoyl-[acyl-carrier protein]  (cytosol)
   Genes: fabA [WP_004743352_1] or WP_019276451.1

19. Enoyl-[acyl-carrier-protein] reductase (NADH) (n-C12:0), EC 2.3.1.-
   H+ + NADH + Trans-Dodec-2-enoyl-[acyl-carrier protein] -> Dodecanoyl-ACP (n-C12:0ACP) + NAD+  (cytosol)
   Genes: WP_040121791.1

20. 3-oxoacyl-[acyl-carrier-protein] synthase (n-C14:0), EC 2.3.1.86
   Dodecanoyl-ACP (n-C12:0ACP) + H+ + Malonyl-[acyl-carrier protein] -> 3-Oxotetradecanoyl-[acyl-carrier protein] + Acyl carrier protein + CO2  (cytosol)
   Genes: fabF [WP_006959284_1] or fabB [WP_006959468_1] or P6988_RS17020 [WP_006960878_1]

21. 3-oxoacyl-[acyl-carrier-protein] reductase (n-C14:0), EC 2.3.1.86
   3-Oxotetradecanoyl-[acyl-carrier protein] + H+ + NADPH <-> (R)-3-Hydroxytetradecanoyl-[acyl-carrier protein] + NADP+  (cytosol)
   Genes: WP_006960839.1 or P6988_RS24560 [WP_006961113_1] or fabG [WP_029236328_1] or WP_040121905.1 or WP_040122418.1 or WP_040122642.1

22. 3-hydroxyacyl-[acyl-carrier-protein] dehydratase (n-C14:0), EC 4.2.1.59
   (R)-3-Hydroxytetradecanoyl-[acyl-carrier protein] -> H2O + Trans-Tetradec-2-enoyl-[acyl-carrier protein]  (cytosol)
   Genes: fabA [WP_004743352_1] or WP_019276451.1

23. Enoyl-[acyl-carrier-protein] reductase (NADH) (n-C14:0), EC 2.3.1.-
   H+ + NADH + Trans-Tetradec-2-enoyl-[acyl-carrier protein] -> Myristoyl-ACP (n-C14:0ACP) + NAD+  (cytosol)
   Genes: WP_040121791.1

24. 3-oxoacyl-[acyl-carrier-protein] synthase (n-C16:0), EC 2.3.1.86
   H+ + Malonyl-[acyl-carrier protein] + Myristoyl-ACP (n-C14:0ACP) -> 3-Oxohexadecanoyl-[acyl-carrier protein] + Acyl carrier protein + CO2  (cytosol)
   Genes: fabF [WP_006959284_1] or fabB [WP_006959468_1] or P6988_RS17020 [WP_006960878_1]

25. 3-oxoacyl-[acyl-carrier-protein] reductase (n-C16:0), EC 2.3.1.86
   3-Oxohexadecanoyl-[acyl-carrier protein] + H+ + NADPH <-> R-3-hydroxypalmitoyl-[acyl-carrier protein] + NADP+  (cytosol)
   Genes: WP_006960839.1 or P6988_RS24560 [WP_006961113_1] or fabG [WP_029236328_1] or WP_040121905.1 or WP_040122418.1 or WP_040122642.1

26. 3-hydroxyacyl-[acyl-carrier-protein] dehydratase (n-C16:0), EC 4.2.1.59
   R-3-hydroxypalmitoyl-[acyl-carrier protein] -> H2O + Trans-Hexadec-2-enoyl-[acyl-carrier protein]  (cytosol)
   Genes: fabA [WP_004743352_1] or WP_019276451.1

27. Enoyl-[acyl-carrier-protein] reductase (NADH) (n-C16:0), EC 1.3.1.9
   H+ + NADH + Trans-Hexadec-2-enoyl-[acyl-carrier protein] -> NAD+ + Palmitoyl-ACP (n-C16:0ACP)  (cytosol)
   Genes: WP_040121791.1

28. 3-oxoacyl-[acyl-carrier-protein] synthase (n-C18:0), EC 2.3.1.41
   H+ + Malonyl-[acyl-carrier protein] + Palmitoyl-ACP (n-C16:0ACP) -> 3-Oxooctadecanoyl-[acyl-carrier protein] + Acyl carrier protein + CO2  (cytosol)
   Genes: fabF [WP_006959284_1] or fabB [WP_006959468_1] or P6988_RS17020 [WP_006960878_1]

29. 3-oxoacyl-[acyl-carrier-protein] reductase (n-C18:0), EC 1.1.1.100
   3-Oxooctadecanoyl-[acyl-carrier protein] + H+ + NADPH <-> (R)-3-Hydroxyoctadecanoyl-[acyl-carrier protein] + NADP+  (cytosol)
   Genes: WP_006960839.1 or P6988_RS24560 [WP_006961113_1] or fabG [WP_029236328_1] or WP_040121905.1 or WP_040122418.1 or WP_040122642.1

30. 3-hydroxyacyl-[acyl-carrier-protein] dehydratase (n-C18:0), EC 4.2.1.61
   (R)-3-Hydroxyoctadecanoyl-[acyl-carrier protein] -> H2O + Trans-octadec-2-enoyl-[acyl-carrier protein]  (cytosol)
   Genes: fabA [WP_004743352_1] or WP_019276451.1

31. Enoyl-[acyl-carrier-protein] reductase (NADH) (n-C18:0), EC 1.3.1.9
   H+ + NADH + Trans-octadec-2-enoyl-[acyl-carrier protein] -> NAD+ + Octadecanoyl-ACP (n-C18:0ACP)  (cytosol)
   Genes: WP_040121791.1

32. Acyl-[acyl-carrier-protein] synthetase (n-C14:0), EC 6.2.1.20
   Acyl carrier protein + ATP + Tetradecanoate (n-C14:0) -> AMP + Myristoyl-ACP (n-C14:0ACP) + Diphosphate  (cytosol)
   Genes: WP_038512695.1

33. Fatty-acyl-ACP hydrolase, EC 3.1.2.14
   H2O + Myristoyl-ACP (n-C14:0ACP) -> Acyl carrier protein + H+ + Tetradecanoate (n-C14:0)  (cytosol)
   Genes: WP_039952091.1

34. Acyl-[acyl-carrier-protein] synthetase  (n-C14:1), EC 6.2.1.20
   Acyl carrier protein + ATP + Tetradecenoate (n-C14:1) -> AMP + Diphosphate + Cis-tetradec-7-enoyl-[acyl-carrier protein] (n-C14:1)  (cytosol)
   Genes: WP_038512695.1

35. 3-oxoacyl-[acyl-carrier-protein] synthase (n-C16:1), EC 2.3.1.41
   H+ + Malonyl-[acyl-carrier protein] + Cis-tetradec-7-enoyl-[acyl-carrier protein] (n-C14:1) -> 3-oxo-cis-palm-9-eoyl-[acyl-carrier protein] + Acyl carrier protein + CO2  (cytosol)
   Genes: fabB [WP_006959468_1] or P6988_RS17020 [WP_006960878_1]

36. 3-oxoacyl-[acyl-carrier-protein] reductase (n-C16:1), EC 1.1.1.100
   3-oxo-cis-palm-9-eoyl-[acyl-carrier protein] + H+ + NADPH -> (R)-3-hydroxy-cis-palm-9-eoyl-[acyl-carrier protein] + NADP+  (cytosol)
   Genes: WP_006960839.1 or P6988_RS24560 [WP_006961113_1] or fabG [WP_029236328_1] or WP_040121905.1 or WP_040122418.1 or WP_040122642.1

37. 3-hydroxyacyl-[acyl-carrier-protein] dehydratase (n-C16:1), EC 4.2.1.61
   (R)-3-hydroxy-cis-palm-9-eoyl-[acyl-carrier protein] -> H2O + Trans-3-cis-9-palmitoleoyl-[acyl-carrier protein]  (cytosol)
   Genes: fabA [WP_004743352_1] or WP_019276451.1

38. Enoyl-[acyl-carrier-protein] reductase (NADH) (n-C16:1), EC 1.3.1.9
   H+ + NADH + Trans-3-cis-9-palmitoleoyl-[acyl-carrier protein] -> Cis-hexadec-9-enoyl-[acyl-carrier protein] (n-C16:1) + NAD+  (cytosol)
   Genes: WP_040121791.1

39. 3-oxoacyl-[acyl-carrier-protein] synthase (n-C18:1), EC 2.3.1.179
   H+ + Cis-hexadec-9-enoyl-[acyl-carrier protein] (n-C16:1) + Malonyl-[acyl-carrier protein] -> 3-oxo-cis-vacc-11-enoyl-[acyl-carrier protein] + Acyl carrier protein + CO2  (cytosol)
   Genes: fabF [WP_006959284_1] or fabB [WP_006959468_1] or P6988_RS17020 [WP_006960878_1]

40. 3-oxoacyl-[acyl-carrier-protein] reductase (n-C18:1), EC 1.1.1.100
   3-oxo-cis-vacc-11-enoyl-[acyl-carrier protein] + H+ + NADPH -> (R)-3-hydroxy-cis-vacc-11-enoyl-[acyl-carrier protein] + NADP+  (cytosol)
   Genes: WP_006960839.1 or P6988_RS24560 [WP_006961113_1] or fabG [WP_029236328_1] or WP_040121905.1 or WP_040122418.1 or WP_040122642.1

41. 3-hydroxyacyl-[acyl-carrier-protein] dehydratase (n-C18:1), EC 4.2.1.61
   (R)-3-hydroxy-cis-vacc-11-enoyl-[acyl-carrier protein] -> H2O + Trans-3-cis-11-vacceoyl-[acyl-carrier protein]  (cytosol)
   Genes: fabA [WP_004743352_1] or WP_019276451.1

42. Enoyl-[acyl-carrier-protein] reductase (NADH) (n-C18:1), EC 1.3.1.9
   H+ + NADH + Trans-3-cis-11-vacceoyl-[acyl-carrier protein] -> NAD+ + Cis-octadec-11-enoyl-[acyl-carrier protein] (n-C18:1)  (cytosol)
   Genes: WP_040121791.1

43. Acyl-[acyl-carrier-protein] synthetase  (n-C16:0), EC 6.2.1.20
   Acyl carrier protein + ATP + Hexadecanoate (n-C16:0) -> AMP + Palmitoyl-ACP (n-C16:0ACP) + Diphosphate  (cytosol)
   Genes: WP_038512695.1

44. Fatty-acyl-ACP hydrolase, EC 3.1.2.14
   H2O + Palmitoyl-ACP (n-C16:0ACP) -> Acyl carrier protein + H+ + Hexadecanoate (n-C16:0)  (cytosol)
   Genes: WP_039952091.1

45. Acyl-[acyl-carrier-protein] synthetase  (n-C16:1)
   Acyl carrier protein + ATP + Hexadecenoate (n-C16:1) -> AMP + Cis-hexadec-9-enoyl-[acyl-carrier protein] (n-C16:1) + Diphosphate  (cytosol)
   Genes: WP_038512695.1

46. Fatty-acyl-ACP hydrolase, EC 3.1.2.14
   H2O + Cis-hexadec-9-enoyl-[acyl-carrier protein] (n-C16:1) -> Acyl carrier protein + H+ + Hexadecenoate (n-C16:1)  (cytosol)
   Genes: WP_039952091.1

47. Acyl-[acyl-carrier-protein] synthetase  (n-C18:1)
   Acyl carrier protein + ATP + Octadecenoate (n-C18:1) -> AMP + Cis-octadec-11-enoyl-[acyl-carrier protein] (n-C18:1) + Diphosphate  (cytosol)
   Genes: WP_038512695.1

48. Acyl-[acyl-carrier-protein] synthetase  (n-C18:0), EC 6.2.1.20
   Acyl carrier protein + ATP + Octadecanoate (n-C18:0) -> AMP + Octadecanoyl-ACP (n-C18:0ACP) + Diphosphate  (cytosol)
   Genes: WP_038512695.1

49. Acyl-[acyl-carrier-protein] synthetase  (n-C12:0), EC 6.2.1.
   Acyl carrier protein + ATP + Dodecanoate (n-C12:0) -> AMP + Dodecanoyl-ACP (n-C12:0ACP) + Diphosphate  (cytosol)
   Genes: WP_038512695.1

50. Fatty-acyl-ACP hydrolase, EC 3.1.2.21
   Dodecanoyl-ACP (n-C12:0ACP) + H2O -> Acyl carrier protein + Dodecanoate (n-C12:0) + H+  (cytosol)
   Genes: WP_039952091.1

51. Acyl-[acyl-carrier-protein] synthetase  (n-C10:0), EC 6.2.1.20
   Acyl carrier protein + ATP + Decanoate (n-C10:0) -> AMP + Decanoyl-ACP (n-C10:0ACP) + Diphosphate  (cytosol)
   Genes: WP_038512695.1

52. Fatty-acyl-ACP hydrolase, EC 3.1.2.21
   Decanoyl-ACP (n-C10:0ACP) + H2O -> Acyl carrier protein + Decanoate (n-C10:0) + H+  (cytosol)
   Genes: WP_039952091.1

53. Acyl-[acyl-carrier-protein] synthetase  (n-C8:0), EC 6.2.1.
   Acyl carrier protein + ATP + Octanoate (n-C8:0) -> AMP + Octanoyl-ACP (n-C8:0ACP) + Diphosphate  (cytosol)
   Genes: WP_038512695.1

54. Fatty-acyl-ACP hydrolase, EC 3.1.2.21
   H2O + Octanoyl-ACP (n-C8:0ACP) -> Acyl carrier protein + H+ + Octanoate (n-C8:0)  (cytosol)
   Genes: WP_039952091.1

55. Fatty-acyl-ACP hydrolase, EC 3.1.2.14
   H2O + Cis-tetradec-7-enoyl-[acyl-carrier protein] (n-C14:1) -> Acyl carrier protein + H+ + Tetradecenoate (n-C14:1)  (cytosol)
   Genes: WP_039952091.1

56. Trans-2-decenoyl-ACP isomerase
   Trans-Dec-2-enoyl-[acyl-carrier protein] <-> Cis-dec-3-enoyl-[acyl-carrier protein] (n-C10:1)  (cytosol)
   Genes: fabA [WP_004743352_1]

57. 3-oxoacyl-[acyl-carrier-protein] synthase (n-C12:1), EC 2.3.1.41
   Cis-dec-3-enoyl-[acyl-carrier protein] (n-C10:1) + H+ + Malonyl-[acyl-carrier protein] -> 3-oxo-cis-dodec-5-enoyl-[acyl-carrier protein] + Acyl carrier protein + CO2  (cytosol)
   Genes: fabB [WP_006959468_1] or P6988_RS17020 [WP_006960878_1]

58. 3-oxoacyl-[acyl-carrier-protein] reductase (n-C12:1), EC 1.1.1.100
   3-oxo-cis-dodec-5-enoyl-[acyl-carrier protein] + H+ + NADPH -> (R)-3-hydroxy-cis-dodec-5-enoyl-[acyl-carrier protein] + NADP+  (cytosol)
   Genes: WP_006960839.1 or P6988_RS24560 [WP_006961113_1] or fabG [WP_029236328_1] or WP_040121905.1 or WP_040122418.1 or WP_040122642.1

59. 3-hydroxyacyl-[acyl-carrier-protein] dehydratase (n-C12:1), EC 4.2.1.61
   (R)-3-hydroxy-cis-dodec-5-enoyl-[acyl-carrier protein] -> H2O + Trans-3-cis-5-dodecenoyl-[acyl-carrier protein]  (cytosol)
   Genes: fabA [WP_004743352_1] or WP_019276451.1

60. Enoyl-[acyl-carrier-protein] reductase (NADH) (n-C12:1), EC 1.3.1.9
   H+ + NADH + Trans-3-cis-5-dodecenoyl-[acyl-carrier protein] -> Cis-dodec-5-enoyl-[acyl-carrier protein] (n-C12:1) + NAD+  (cytosol)
   Genes: WP_040121791.1

61. 3-oxoacyl-[acyl-carrier-protein] synthase (n-C14:1), EC 2.3.1.41
   Cis-dodec-5-enoyl-[acyl-carrier protein] (n-C12:1) + H+ + Malonyl-[acyl-carrier protein] -> 3-oxo-cis-myristol-7-eoyl-[acyl-carrier protein] + Acyl carrier protein + CO2  (cytosol)
   Genes: fabB [WP_006959468_1] or P6988_RS17020 [WP_006960878_1]

62. 3-oxoacyl-[acyl-carrier-protein] reductase (n-C14:1), EC 1.1.1.100
   3-oxo-cis-myristol-7-eoyl-[acyl-carrier protein] + H+ + NADPH -> (R)-3-hydroxy-cis-myristol-7-eoyl-[acyl-carrier protein] + NADP+  (cytosol)
   Genes: WP_006960839.1 or P6988_RS24560 [WP_006961113_1] or fabG [WP_029236328_1] or WP_040121905.1 or WP_040122418.1 or WP_040122642.1

63. 3-hydroxyacyl-[acyl-carrier-protein] dehydratase (n-C14:1), EC 4.2.1.61
   (R)-3-hydroxy-cis-myristol-7-eoyl-[acyl-carrier protein] -> H2O + Trans-3-cis-7-myristoleoyl-[acyl-carrier protein]  (cytosol)
   Genes: fabA [WP_004743352_1] or WP_019276451.1

64. Enoyl-[acyl-carrier-protein] reductase (NADH) (n-C14:1), EC 1.3.1.9
   H+ + NADH + Trans-3-cis-7-myristoleoyl-[acyl-carrier protein] -> NAD+ + Cis-tetradec-7-enoyl-[acyl-carrier protein] (n-C14:1)  (cytosol)
   Genes: WP_040121791.1

65. D-alanine-D-alanine ligase (reversible), EC 6.3.2.4
   2 D-Alanine + ATP <-> ADP + D-Alanyl-D-alanine + H+ + Phosphate  (cytosol)
   Genes: WP_006961005.1 or WP_040122607.1

66. UDP-N-acetylmuramoyl-L-alanyl-D-glutamyl-meso-2,6-diaminopimeloyl-D-alanyl-D-alanine synthetase, EC 6.3.2.10
   D-Alanyl-D-alanine + ATP + UDP-N-acetylmuramoyl-L-alanyl-D-gamma-glutamyl-meso-2,6-diaminopimelate -> ADP + H+ + Phosphate + UDP-N-acetylmuramoyl-L-alanyl-D-glutamyl-meso-2,6-diaminopimeloyl-D-alanyl-D-alanine  (cytosol)
   Genes: WP_038509814.1

67. Phospho-N-acetylmuramoyl-pentapeptide-transferase (meso-2,6-diaminopimelate), EC 2.7.8.13
   Undecaprenyl phosphate + UDP-N-acetylmuramoyl-L-alanyl-D-glutamyl-meso-2,6-diaminopimeloyl-D-alanyl-D-alanine -> Undecaprenyl-diphospho-N-acetylmuramoyl-L-alanyl-D-glutamyl-meso-2,6-diaminopimeloyl-D-alanyl-D-alanine + UMP  (cytosol)
   Genes: mraY [WP_006958000_1]

68. UDP-N-acetylglucosamine-N-acetylmuramyl-(pentapeptide)pyrophosphoryl-undecaprenol N-acetylglucosamine transferase, EC 2.4.1.227
   UDP-N-acetyl-D-glucosamine + Undecaprenyl-diphospho-N-acetylmuramoyl-L-alanyl-D-glutamyl-meso-2,6-diaminopimeloyl-D-alanyl-D-alanine -> H+ + Undecaprenyl-diphospho-N-acetylmuramoyl-(N-acetylglucosamine)-L-ala-D-glu-meso-2,6-diaminopimeloyl-D-ala-D-ala + UDP  (cytosol)
   Genes: WP_038509821.1

69. Fatty-acid-CoA ligase (decanoate transport via vectoral Co-A coupling)
   ATP [cytosol] + CoA [cytosol] + Decanoate (n-C10:0) [periplasm] + H+ [periplasm] -> AMP [cytosol] + Decanoyl-CoA (n-C10:0CoA) [cytosol] + H+ [cytosol] + Diphosphate [cytosol]
   Genes: fadD [WP_038512798_1]

70. Fatty-acid-CoA thioesterase (decanoate), EC 3.1.2.2
   Decanoyl-CoA (n-C10:0CoA) + H2O -> CoA + Decanoate (n-C10:0) + H+  (cytosol)
   Genes: WP_006959223.1

71. Fatty-acid-CoA ligase (dodecanoate transport via vectoral Co-A coupling)
   ATP [cytosol] + CoA [cytosol] + Dodecanoate (n-C12:0) [periplasm] + H+ [periplasm] -> AMP [cytosol] + Dodecanoyl-CoA (n-C12:0CoA) [cytosol] + H+ [cytosol] + Diphosphate [cytosol]
   Genes: fadD [WP_038512798_1]

72. Fatty-acid-CoA thioesterase (dodecanoate), EC 3.1.2.2
   Dodecanoyl-CoA (n-C12:0CoA) + H2O -> CoA + Dodecanoate (n-C12:0) + H+  (cytosol)
   Genes: WP_006959223.1

73. Fatty-acid-CoA ligase (tetradecanoate transport via vectoral Co-A coupling)
   ATP [cytosol] + CoA [cytosol] + H+ [periplasm] + Tetradecanoate (n-C14:0) [periplasm] -> AMP [cytosol] + H+ [cytosol] + Diphosphate [cytosol] + Tetradecanoyl-CoA (n-C14:0CoA) [cytosol]
   Genes: fadD [WP_038512798_1]

74. Fatty-acid-CoA thioesterase (tetradecanoate), EC 3.1.2.2
   H2O + Tetradecanoyl-CoA (n-C14:0CoA) -> CoA + H+ + Tetradecanoate (n-C14:0)  (cytosol)
   Genes: WP_006959223.1 or P6988_RS18130 [WP_006960649_1]

75. Fatty-acid-CoA ligase (tetradecenoate transport via vectoral Co-A coupling)
   ATP [cytosol] + CoA [cytosol] + H+ [periplasm] + Tetradecenoate (n-C14:1) [periplasm] -> AMP [cytosol] + H+ [cytosol] + Diphosphate [cytosol] + Tetradecenoyl-CoA (n-C14:1CoA) [cytosol]
   Genes: fadD [WP_038512798_1]

76. Fatty-acid-CoA thioesterase (tetradecenoate)
   H2O + Tetradecenoyl-CoA (n-C14:1CoA) -> CoA + H+ + Tetradecenoate (n-C14:1)  (cytosol)
   Genes: WP_006959223.1

77. Fatty-acid-CoA ligase (hexadecanoate transport via vectoral Co-A coupling)
   ATP [cytosol] + CoA [cytosol] + H+ [periplasm] + Hexadecanoate (n-C16:0) [periplasm] -> AMP [cytosol] + H+ [cytosol] + Palmitoyl-CoA (n-C16:0CoA) [cytosol] + Diphosphate [cytosol]
   Genes: fadD [WP_038512798_1]

78. Fatty-acid-CoA thioesterase (hexadecanoate), EC 3.1.2.22
   H2O + Palmitoyl-CoA (n-C16:0CoA) -> CoA + H+ + Hexadecanoate (n-C16:0)  (cytosol)
   Genes: WP_006959223.1 or P6988_RS18130 [WP_006960649_1]

79. Fatty-acid-CoA ligase (hexadecenoate transport via vectoral Co-A coupling)
   ATP [cytosol] + CoA [cytosol] + H+ [periplasm] + Hexadecenoate (n-C16:1) [periplasm] -> AMP [cytosol] + H+ [cytosol] + Hexadecenoyl-CoA (n-C16:1CoA) [cytosol] + Diphosphate [cytosol]
   Genes: fadD [WP_038512798_1]

80. Fatty-acid-CoA thioesterase (hexadecenoate)
   H2O + Hexadecenoyl-CoA (n-C16:1CoA) -> CoA + H+ + Hexadecenoate (n-C16:1)  (cytosol)
   Genes: WP_006959223.1 or P6988_RS18130 [WP_006960649_1]

81. Fatty-acid-CoA ligase (octadecanoate transport via vectoral Co-A coupling)
   ATP [cytosol] + CoA [cytosol] + H+ [periplasm] + Octadecanoate (n-C18:0) [periplasm] -> AMP [cytosol] + H+ [cytosol] + Diphosphate [cytosol] + Stearoyl-CoA (n-C18:0CoA) [cytosol]
   Genes: fadD [WP_038512798_1]

82. Fatty-acid-CoA thioesterase (octadecanoate), EC 3.1.2.2
   H2O + Stearoyl-CoA (n-C18:0CoA) -> CoA + H+ + Octadecanoate (n-C18:0)  (cytosol)
   Genes: WP_006959223.1

83. Fatty-acid-CoA ligase (octadecenoate transport via vectoral Co-A coupling)
   ATP [cytosol] + CoA [cytosol] + H+ [periplasm] + Octadecenoate (n-C18:1) [periplasm] -> AMP [cytosol] + H+ [cytosol] + Octadecenoyl-CoA (n-C18:1CoA) [cytosol] + Diphosphate [cytosol]
   Genes: fadD [WP_038512798_1]

84. Fatty-acid-CoA thioesterase (octadecenoate)
   H2O + Octadecenoyl-CoA (n-C18:1CoA) -> CoA + H+ + Octadecenoate (n-C18:1)  (cytosol)
   Genes: WP_006959223.1

85. Fatty-acid-CoA ligase (hexanoate transport via vectoral Co-A coupling)
   ATP [cytosol] + CoA [cytosol] + H+ [periplasm] + Hexanoate (n-C6:0) [periplasm] -> AMP [cytosol] + H+ [cytosol] + Hexanoyl-CoA (n-C6:0CoA) [cytosol] + Diphosphate [cytosol]
   Genes: fadD [WP_038512798_1]

86. Fatty-acid-CoA thioesterase (hexanoate)
   H2O + Hexanoyl-CoA (n-C6:0CoA) -> CoA + H+ + Hexanoate (n-C6:0)  (cytosol)
   Genes: WP_006959223.1

87. Fatty-acid-CoA ligase (octanoate transport via vectoral Co-A coupling)
   ATP [cytosol] + CoA [cytosol] + H+ [periplasm] + Octanoate (n-C8:0) [periplasm] -> AMP [cytosol] + H+ [cytosol] + Octanoyl-CoA (n-C8:0CoA) [cytosol] + Diphosphate [cytosol]
   Genes: fadD [WP_038512798_1]

88. Fatty-acid-CoA thioesterase (octanoate)
   H2O + Octanoyl-CoA (n-C8:0CoA) -> CoA + H+ + Octanoate (n-C8:0)  (cytosol)
   Genes: WP_006959223.1

89. Glucosamine-1-phosphate N-acetyltransferase, EC 2.3.1.157
   Acetyl-CoA + D-Glucosamine 1-phosphate -> N-Acetyl-D-glucosamine 1-phosphate + CoA + H+  (cytosol)
   Genes: WP_038511989.1 or WP_038514260.1

90. UDP-N-acetylglucosamine diphosphorylase, EC 2.7.7.23
   N-Acetyl-D-glucosamine 1-phosphate + H+ + UTP -> Diphosphate + UDP-N-acetyl-D-glucosamine  (cytosol)
   Genes: WP_038511989.1 or WP_038514260.1

91. UDP-N-acetylglucosamine 1-carboxyvinyltransferase, EC 2.5.1.7
   Phosphoenolpyruvate + UDP-N-acetyl-D-glucosamine -> Phosphate + UDP-N-acetyl-3-O-(1-carboxyvinyl)-D-glucosamine  (cytosol)
   Genes: WP_006963148.1

92. UDP-N-acetylenolpyruvoylglucosamine reductase, EC 1.3.1.98
   H+ + NADPH + UDP-N-acetyl-3-O-(1-carboxyvinyl)-D-glucosamine -> NADP+ + UDP-N-acetylmuramate  (cytosol)
   Genes: WP_038513952.1

93. UDP-N-acetylmuramoyl-L-alanine synthetase, EC 6.3.2.8
   L-Alanine + ATP + UDP-N-acetylmuramate -> ADP + H+ + Phosphate + UDP-N-acetylmuramoyl-L-alanine  (cytosol)
   Genes: WP_038509823.1

94. UDP-N-acetylmuramoyl-L-alanyl-D-glutamate synthetase, EC 6.3.2.9
   ATP + D-Glutamate + UDP-N-acetylmuramoyl-L-alanine -> ADP + H+ + Phosphate + UDP-N-acetylmuramoyl-L-alanyl-D-glutamate  (cytosol)
   Genes: WP_038509816.1

95. UDP-N-acetylmuramoyl-L-alanyl-D-glutamyl-meso-2,6-diaminopimelate synthetase, EC 6.3.2.13
   Meso-2,6-Diaminoheptanedioate + ATP + UDP-N-acetylmuramoyl-L-alanyl-D-glutamate -> ADP + H+ + Phosphate + UDP-N-acetylmuramoyl-L-alanyl-D-gamma-glutamyl-meso-2,6-diaminopimelate  (cytosol)
   Genes: WP_038509811.1 or WP_040121261.1

96. UTP-glucose-1-phosphate uridylyltransferase (irreversible), EC 2.7.7.9
   D-Glucose 1-phosphate + H+ + UTP -> Diphosphate + UDPglucose  (cytosol)
   Genes: galU [WP_006958301_1]

97. UDPglucose 6-dehydrogenase, EC 1.1.1.22
   H2O + 2 NAD+ + UDPglucose -> 3 H+ + 2 NADH + UDP-D-glucuronate  (cytosol)
   Genes: WP_040122321.1

98. Glutamine-fructose-6-phosphate transaminase, EC 2.6.1.16
   D-Fructose 6-phosphate + L-Glutamine -> D-Glucosamine 6-phosphate + L-Glutamate  (cytosol)
   Genes: WP_006958217.1

99. Phosphoglucosamine mutase, EC 5.4.2.10
   D-Glucosamine 1-phosphate <-> D-Glucosamine 6-phosphate  (cytosol)
   Genes: WP_038509749.1

100. Glutamate racemase, EC 5.1.1.3
   D-Glutamate <-> L-Glutamate  (cytosol)
   Genes: WP_038514534.1

101. Myo-inositol 1-phosphatase, EC 3.1.3.25
   H2O + 1D-myo-Inositol 1-phosphate -> Myo-Inositol + Phosphate  (cytosol)
   Genes: suhB [WP_006959833_1]

102. Phospholipase A (phosphatidylglycerol)
   H2O + 0.02 Phosphatidylglycerol (Ecoli) -> H+ + 0.36 Hexadecanoate (n-C16:0) + 0.07 Hexadecenoate (n-C16:1) + 0.5 Octadecenoate (n-C18:1) + 0.02 Tetradecanoate (n-C14:0) + 0.05 Tetradecenoate (n-C14:1) + 0.02 Acyl-glycerophosphoglycerol (E.coli)  (cytosol)

103. Lysophospholipase L (acyl-glycerophosphoglycerol)
   H2O + 0.02 Acyl-glycerophosphoglycerol (E.coli) -> Glycerophosphoglycerol + H+ + 0.36 Hexadecanoate (n-C16:0) + 0.07 Hexadecenoate (n-C16:1) + 0.5 Octadecenoate (n-C18:1) + 0.02 Tetradecanoate (n-C14:0) + 0.05 Tetradecenoate (n-C14:1)  (cytosol)

104. Undecaprenyl-diphosphatase
   H2O + Undecaprenyl diphosphate -> H+ + Phosphate + Undecaprenyl phosphate  (cytosol)
   Genes: WP_038509614.1 or WP_040122217.1

105. Undecaprenyl phosphate 4-amino-4-deoxy L-arabinose synthase
   Undecaprenyl phosphate + Uridine 5''-diphospho-{beta}-4-deoxy-4-amino-L-arabinose -> Undecaprenyl phosphate-4-amino-4-deoxy-L-arabinose + UDP  (cytosol)
   Genes: WP_038510562.1

106. Undecaprenyl-diphosphatase (periplasm)
   H2O + Undecaprenyl diphosphate -> H+ + Phosphate + Undecaprenyl phosphate  (extracellular space)
   Genes: WP_038509614.1